Organism: Schrenkiella parvula
Source: MapMan bin assignment (PLAZA 5.0)

Genes assigned to this bin (5):
Sp7g29300, Sp2g29250, Sp7g31620, Sp3g28100, Sp4g03530

MapMan bin: RNA biosynthesis > RNA polymerase II-dependent transcription > transcription co-activation > SAGA complex > SPT recruitment module > component ADA1
Identifier: 15.3.4.3.3.2
Parent bin: RNA biosynthesis > RNA polymerase II-dependent transcription > transcription co-activation > SAGA complex > SPT recruitment module
